Type V secretion system in Proteus mirabilis HI4320

Genome GCF_000069965.1 (Gammaproteobacteria); 3 of 4 orthologous groups present.

- FhaC, Two-partner (type Vb) secretion system  protein, HlyB/FhaC/ShlB/HecB family (COG2831): PMI_RS02920 (WP_012367672.1, 519 aa), PMI_RS10135 (WP_012368231.1, 561 aa), PMI_RS14070 (WP_012368522.1, 560 aa)
- TamB, Autotransporter translocation and assembly protein TamB (COG2911): PMI_RS16880 (WP_041707111.1, 1273 aa)
- Hia, Type Vc autotransporter adhesin, Ata/Hia family (COG5295): PMI_RS10460 (WP_036895484.1, 251 aa), PMI_RS12715 (WP_012368436.1, 741 aa)
Not found in this genome: EstA (COG5571)
